Mismatch repair - Sphingomonas rhizophila
KEGG pathway srhi03430
Organism: Sphingomonas rhizophila (Prokaryotes > Bacteria > Alphaproteobacteria > Sphingomonas)
Derived from the reference map by orthology, which does not show that the pathway is active here.
Class: Genetic Information Processing > Replication and repair

## Genes
mutL (H9L12_04075): DNA mismatch repair endonuclease MutL [K03572]
H9L12_07445: UvrD-helicase domain-containing protein [K03657; EC 5.6.2.4]
H9L12_10480: exodeoxyribonuclease VII large subunit [K03601; EC 3.1.11.6]
H9L12_02760: exodeoxyribonuclease VII small subunit [K03602; EC 3.1.11.6]
recJ (H9L12_00415): single-stranded-DNA-specific exonuclease RecJ [K07462; EC 3.1.-.-]
ssb (H9L12_11935): single-stranded DNA-binding protein [K03111]
dnaE (H9L12_04390): DNA polymerase III subunit alpha [K02337; EC 2.7.7.7]
H9L12_11995: DNA polymerase III subunit beta [K02338; EC 2.7.7.7]
H9L12_04925: DNA polymerase III subunit gamma/tau [K02343; EC 2.7.7.7]
H9L12_11625: DNA polymerase III subunit delta [K02340; EC 2.7.7.7]
H9L12_05040: DNA polymerase III subunit delta' [K02341; EC 2.7.7.7]
dnaQ (H9L12_11690): DNA polymerase III subunit epsilon [K02342; EC 2.7.7.7]
H9L12_05520: DNA polymerase III subunit chi [K02339; EC 2.7.7.7]
